AGORA2 Eubacterium saphenum ATCC 49989: Pyrimidine catabolism
Organism: Eubacterium saphenum ATCC 49989
8 reactions and 7 genes.

reaction | equation | compartment | EC | gene rule | PMID
DCMPDAi: dCMP deaminase irreversible | dCMP + H2O + H+ -> dUMP + Ammonium | cytosol | - | g.2572.peg.849 | -
NTD1: 5-Nucleotidase (dUMP) | dUMP + H2O -> Deoxyuridine + phosphate | cytosol | 3.1.3.5, 3.1.3.89 | g.2572.peg.423 | -
DCTPAH: dCTP aminohydrolase (dUMP-forming) | dCTP + 2 H2O -> dUMP + Ammonium + Diphosphate | cytosol | - | g.2572.peg.213 | -
DCYTD: Deoxycytidine Deaminase | Deoxycytidine + H2O + H+ -> Deoxyuridine + Ammonium | cytosol | 3.5.4.5 | g.2572.peg.213 or g.2572.peg.395 | -
DUTPDP: DUTP Diphosphatase | dUTP + H2O -> dUMP + H+ + Diphosphate | cytosol | 3.6.1.-, 3.6.1.23, 3.6.1.9 | g.2572.peg.775 or g.2572.peg.273 | -
CYTD: Cytidine Deaminase | Cytidine + H2O + H+ -> Ammonium + Uridine | cytosol | 3.5.4.5 | g.2572.peg.213 or g.2572.peg.395 | -
PYNP2r: Pyrimidine-Nucleoside Phosphorylase (Uracil) | phosphate + Uridine <-> alpha-D-Ribose 1-phosphate + uracil | cytosol | 2.4.2.2, 2.4.2.3 | g.2572.peg.687 | -
PYNP1: pyrimidine-nucleoside phosphorylase (cytosine) | cytosine + alpha-D-Ribose 1-phosphate -> Cytidine + phosphate | cytosol | 2.4.2.2 | g.2572.peg.687 | -